(R)-pantothenate biosynthesis in Pedobacter insulae

Class: Cofactor biosynthesis. Proteins placed by automatic annotation (unreviewed entries).

Sub-pathway: (R)-pantoate from 3-methyl-2-oxobutanoate
Step 1 of 2: 3-methyl-2-oxobutanoate hydroxymethyltransferase (EC 2.1.2.11). Genes: panB (SAMN04489864_103350, A0A1I2W0Q5)
  (6R)-5,10-methylene-5,6,7,8-tetrahydrofolate + 3-methyl-2-oxobutanoate + H2O = 2-dehydropantoate + (6S)-5,6,7,8-tetrahydrofolate [RHEA:11824]

Sub-pathway: beta-alanine from L-aspartate
Step 1 of 1: aspartate 1-decarboxylase (EC 4.1.1.11). Genes: panD (SAMN04489864_10812, A0A1I2YRF2)
  L-aspartate + H(+) = beta-alanine + CO2 [RHEA:19497]

Sub-pathway: (R)-pantothenate from (R)-pantoate and beta-alanine
Step 1 of 1: pantoate--beta-alanine ligase (AMP-forming) (EC 6.3.2.1). Genes: panC (SAMN04489864_10811, A0A1I2YTP8)
  (R)-pantoate + beta-alanine + ATP = (R)-pantothenate + AMP + diphosphate + H(+) [RHEA:10912]
